Organism: Oryza sativa japonica
Source: OryzaCyc PMN 17 (computationally predicted pathway/genome database)

Steps:
1. 1-18:1-2-16:0-monogalactosyldiacylglycerol + dioxygen + 2 Reduced-ferredoxins + 2 H+ => 1-18:2-2-16:0-monogalactosyldiacylglycerol + 2 H2O + 2 Oxidized-ferredoxins (EC 1.14.19.23)
   no enzyme is linked to this step in the database
2. 1-18:2-2-16:0-monogalactosyldiacylglycerol + dioxygen + 2 Reduced-ferredoxins + 2 H+ => 1-18:3-2-16:0-monogalactosyldiacylglycerol + 2 H2O + 2 Oxidized-ferredoxins (EC 1.14.19.35)
   no enzyme is linked to this step in the database
3. 1-18:3-2-16:0-monogalactosyldiacylglycerol + dioxygen + 2 Reduced-ferredoxins + 2 H+ => 1-18:3-2-16:1-monogalactosyldiacylglycerol + 2 H2O + 2 Oxidized-ferredoxins (EC 1.14.19.42)
   no enzyme is linked to this step in the database
4. 1-18:2-2-16:0-monogalactosyldiacylglycerol + dioxygen + 2 Reduced-ferredoxins + 2 H+ => 1-18:2-2-16:1-monogalactosyldiacylglycerol + 2 H2O + 2 Oxidized-ferredoxins (EC 1.14.19.42)
   no enzyme is linked to this step in the database
   follows step 1
5. 1-18:1-2-16:0-monogalactosyldiacylglycerol + dioxygen + 2 Reduced-ferredoxins + 2 H+ => 1-18:1-2-16:1-monogalactosyldiacylglycerol + 2 H2O + 2 Oxidized-ferredoxins (EC 1.14.19.42)
   no enzyme is linked to this step in the database
6. 1-18:1-2-16:1-monogalactosyldiacylglycerol + dioxygen + 2 Reduced-ferredoxins + 2 H+ => 1-18:2-2-16:1-monogalactosyldiacylglycerol + 2 H2O + 2 Oxidized-ferredoxins (EC 1.14.19.23)
   no enzyme is linked to this step in the database
7. 1-18:2-2-16:1-monogalactosyldiacylglycerol + dioxygen + 2 Reduced-ferredoxins + 2 H+ => 1-18:3-2-16:1-monogalactosyldiacylglycerol + 2 H2O + 2 Oxidized-ferredoxins (EC 1.14.19.35)
   no enzyme is linked to this step in the database
   follows step 4
8. 1-18:3-2-16:1-monogalactosyldiacylglycerol + dioxygen + 2 Reduced-ferredoxins + 2 H+ => 1-18:3-2-16:2-monogalactosyldiacylglycerol + 2 H2O + 2 Oxidized-ferredoxins (EC 1.14.19.23)
   no enzyme is linked to this step in the database
   follows step 3
9. 1-18:1-2-16:1-monogalactosyldiacylglycerol + dioxygen + 2 Reduced-ferredoxins + 2 H+ => 1-18:1-2-16:2-monogalactosyldiacylglycerol + 2 H2O + 2 Oxidized-ferredoxins (EC 1.14.19.23)
   no enzyme is linked to this step in the database
   follows step 5
10. 1-18:1-2-16:2-monogalactosyldiacylglycerol + dioxygen + 2 Reduced-ferredoxins + 2 H+ => 1-18:2-2-16:2-monogalactosyldiacylglycerol + 2 H2O + 2 Oxidized-ferredoxins (EC 1.14.19.23)
   no enzyme is linked to this step in the database
11. 1-18:2-2-16:2-monogalactosyldiacylglycerol + dioxygen + 2 Reduced-ferredoxins + 2 H+ => 1-18:3-2-16:2-monogalactosyldiacylglycerol + 2 H2O + 2 Oxidized-ferredoxins (EC 1.14.19.35)
   no enzyme is linked to this step in the database
12. 1-18:3-2-16:2-monogalactosyldiacylglycerol + dioxygen + 2 Reduced-ferredoxins + 2 H+ => 1-18:3-2-16:3-monogalactosyldiacylglycerol + 2 H2O + 2 Oxidized-ferredoxins (EC 1.14.19.35)
   no enzyme is linked to this step in the database
   follows step 8
13. 1-18:1-2-16:2-monogalactosyldiacylglycerol + dioxygen + 2 Reduced-ferredoxins + 2 H+ => 1-18:1-2-16:3-monogalactosyldiacylglycerol + 2 H2O + 2 Oxidized-ferredoxins (EC 1.14.19.35)
   no enzyme is linked to this step in the database
   follows step 9
14. 1-18:1-2-16:3-monogalactosyldiacylglycerol + dioxygen + 2 Reduced-ferredoxins + 2 H+ => 1-18:2-2-16:3-monogalactosyldiacylglycerol + 2 H2O + 2 Oxidized-ferredoxins (EC 1.14.19.23)
   no enzyme is linked to this step in the database
15. 1-18:2-2-16:1-monogalactosyldiacylglycerol + dioxygen + 2 Reduced-ferredoxins + 2 H+ => 1-18:2-2-16:2-monogalactosyldiacylglycerol + 2 H2O + 2 Oxidized-ferredoxins (EC 1.14.19.23)
   no enzyme is linked to this step in the database
   follows step 4
16. 1-18:2-2-16:2-monogalactosyldiacylglycerol + dioxygen + 2 Reduced-ferredoxins + 2 H+ => 1-18:2-2-16:3-monogalactosyldiacylglycerol + 2 H2O + 2 Oxidized-ferredoxins (EC 1.14.19.35)
   no enzyme is linked to this step in the database
   follows step 10
17. 1-18:2-2-16:3-monogalactosyldiacylglycerol + dioxygen + 2 Reduced-ferredoxins + 2 H+ => 1-18:3-2-16:3-monogalactosyldiacylglycerol + 2 H2O + 2 Oxidized-ferredoxins (EC 1.14.19.35)
   no enzyme is linked to this step in the database
   follows step 14
18. 1-18:2-2-18:2-monogalactosyldiacylglycerol + dioxygen + 2 Reduced-ferredoxins + 2 H+ => 1-18:3-2-18:2-monogalactosyldiacylglycerol + 2 H2O + 2 Oxidized-ferredoxins (EC 1.14.19.35)
   no enzyme is linked to this step in the database
19. 1-18:3-2-18:2-monogalactosyldiacylglycerol + dioxygen + 2 Reduced-ferredoxins + 2 H+ => 1-18:3-2-18:3-monogalactosyldiacylglycerol + 2 H2O + 2 Oxidized-ferredoxins (EC 1.14.99.35)
   no enzyme is linked to this step in the database
20. 1-18:2-2-18:2-monogalactosyldiacylglycerol + dioxygen + 2 Reduced-ferredoxins + 2 H+ => 1-18:2-2-18:3-monogalactosyldiacylglycerol + 2 H2O + 2 Oxidized-ferredoxins (EC 1.14.19.35)
   no enzyme is linked to this step in the database
21. 1-18:2-2-18:3-monogalactosyldiacylglycerol + dioxygen + 2 Reduced-ferredoxins + 2 H+ => 1-18:3-2-18:3-monogalactosyldiacylglycerol + 2 H2O + 2 Oxidized-ferredoxins (EC 1.14.19.35)
   no enzyme is linked to this step in the database
22. 1-18:1-2-16:0-digalactosyldiacylglycerol + dioxygen + 2 Reduced-ferredoxins + 2 H+ => 1-18:2-2-16:0-digalactosyldiacylglycerol + 2 H2O + 2 Oxidized-ferredoxins (EC 1.14.19.23)
   no enzyme is linked to this step in the database
23. 1-18:2-2-16:0-digalactosyldiacylglycerol + dioxygen + Donor-H2 => 1-18:3-2-16:0-digalactosyldiacylglycerol + 2 H2O + Acceptor (EC 1.14.19.35)
   no enzyme is linked to this step in the database
24. 1-18:2-2-18:2-digalactosyldiacylglycerol + dioxygen + 2 Reduced-ferredoxins + 2 H+ => 1-18:2-2-18:3-digalactosyldiacylglycerol + 2 H2O + 2 Oxidized-ferredoxins (EC 1.14.19.35)
   no enzyme is linked to this step in the database
25. 1-18:2-2-18:3-digalactosyldiacylglycerol + dioxygen + 2 Reduced-ferredoxins + 2 H+ => 1-18:3-2-18:3-digalactosyldiacylglycerol + 2 H2O + 2 Oxidized-ferredoxins (EC 1.14.19.35)
   no enzyme is linked to this step in the database
26. 1-18:2-2-18:2-digalactosyldiacylglycerol + dioxygen + 2 Reduced-ferredoxins + 2 H+ => 1-18:3-2-18:2-digalactosyldiacylglycerol + 2 H2O + 2 Oxidized-ferredoxins (EC 1.14.19.35)
   no enzyme is linked to this step in the database
27. 1-18:3-2-18:2-digalactosyldiacylglycerol + dioxygen + 2 Reduced-ferredoxins + 2 H+ => 1-18:3-2-18:3-digalactosyldiacylglycerol + 2 H2O + 2 Oxidized-ferredoxins (EC 1.14.19.35)
   no enzyme is linked to this step in the database
28. 1-16:0-2-18:2-digalactosyldiacylglycerol + dioxygen + 2 Reduced-ferredoxins + 2 H+ => 1-16:0-2-18:3-digalactosyldiacylglycerol + 2 H2O + 2 Oxidized-ferredoxins (EC 1.14.19.35)
   no enzyme is linked to this step in the database

Pathway name: glycolipid desaturation

Identifier: PWY-782
Pathway class: Glycolipid Biosynthesis
Linked pathways: 1-18:2-2-18:2-monogalactosyldiacylglycerol -> galactolipid biosynthesis I; 1-16:0-2-18:2-digalactosyldiacylglycerol -> galactolipid biosynthesis I; 1-18:1-2-16:0-digalactosyldiacylglycerol -> galactolipid biosynthesis I; 1-18:2-2-18:2-digalactosyldiacylglycerol -> galactolipid biosynthesis I; 1-18:1-2-16:0-monogalactosyldiacylglycerol -> galactolipid biosynthesis I

Summary:
Supporting evidence for this pathway in Oryza sativa Japonica Group: This pathway is on the list of Ubiquitous Plant Pathways (UPP) that was generated for the COMET project, which includes pathways that are thought to be present in all or most land plants. All UPP pathways are automatically imported into databases regardless of Pathologic predictions. Summary from MetaCyc: Fatty acids constitute a major component of plant membranes in the form of glycerolipids, mainly phosphoglycerolipids and glycosylglycerolipids. The majority of them have C16 or C18 carbon chains and are attached to the sn-1 and sn-2 positions of the glycerol backbone. In Arabidopsis, the major fatty acids are C16:0, C16:1, C16:2, C16:3, C18:1, C18:2, and C18:3. Unsaturated fatty acids are significant to membrane functions such as photosynthesis and cold tolerance. C16:3 and C18:3 together make up more than 90% of the fatty acid content of monogalactosyldiacylglycerol (MGDG), a major glycosylglycerolipid of leaf chloroplast membranes. C18:1 is desaturated from C18:0 in the form of stearoyl-ACP (oleate biosynthesis I (plants)) and is subsequently incorporated into glycerolipids. The rest of the unsaturated fatty acids, C16:1, C16:2, C16:3, C18:2 and C18:3, on the other hand, are desaturated from C16:0 or C18:1 after C16:0 and C18:1 are incorporated into glycerolipids. These latter desaturation processes are catalyzed by membrane-bound fatty acid desaturases, and occur in chloroplasts and ER. Fatty acid desaturation is best studied in Arabidopsis using desaturase mutants. The depicted glycosylglyceride desaturation pathway illustrates the biosynthesis of 18:3-16:3-MGDG and 18:3-18:3-DGDG, the two most abundant glycosylglycerolipid found in chloroplast membranes. It is noteworthy that desaturation occurs on both sn-1 and sn-2 acyl chains, and that the order of the desaturation steps on one chain versus the other is not known. Here, all the possible steps are presented.
